GMP biosynthesis in Eubacterium ventriosum

Class: Purine metabolism. Proteins placed by automatic annotation (unreviewed entries).

Sub-pathway: GMP from XMP (L-Gln route)
Step 1 of 1: GMP synthase (glutamine-hydrolyzing) (EC 6.3.5.2). Genes: guaA (DW944_10180, A0A413R622)
  XMP + L-glutamine + ATP + H2O = GMP + L-glutamate + AMP + diphosphate + 2 H(+) [RHEA:11680]
